Pathway: Lysine biosynthesis - Mycolicibacterium vaccae
KEGG pathway mvq00300
Organism: Mycolicibacterium vaccae (Prokaryotes > Bacteria > Actinomycetota > Mycolicibacterium)
Projected from a reference pathway through KEGG orthologs, so not all of it need apply to this organism.
Class: Metabolism > Amino acid metabolism

[Lysine biosynthesis, succinyl-DAP pathway, aspartate => lysine (module M00016, complete in this genome)]
(1) L-Aspartate => 4-Phospho-L-aspartate. ATP + L-Aspartate <=> ADP + 4-Phospho-L-aspartate (R00480, EC 2.7.2.4). Catalysed by aspartate kinase: MYVA_5386.
(2) 4-Phospho-L-aspartate => L-Aspartate 4-semialdehyde. L-Aspartate 4-semialdehyde + Orthophosphate + NADP+ <=> 4-Phospho-L-aspartate + NADPH + H+ (R02291, EC 1.2.1.11). Catalysed by aspartate-semialdehyde dehydrogenase: MYVA_5385.
(3) L-Aspartate 4-semialdehyde => (2S,4S)-4-Hydroxy-2,3,4,5-tetrahydrodipicolinate. L-Aspartate 4-semialdehyde + Pyruvate <=> (2S,4S)-4-Hydroxy-2,3,4,5-tetrahydrodipicolinate + H2O (R10147, EC 4.3.3.7). Catalysed by 4-hydroxy-tetrahydrodipicolinate synthase: MYVA_2261.
(4) (2S,4S)-4-Hydroxy-2,3,4,5-tetrahydrodipicolinate => 2,3,4,5-Tetrahydrodipicolinate. 2,3,4,5-Tetrahydrodipicolinate + NAD+ + H2O <=> (2S,4S)-4-Hydroxy-2,3,4,5-tetrahydrodipicolinate + NADH + H+ (R04198, EC 1.17.1.8). Catalysed by 4-hydroxy-tetrahydrodipicolinate reductase: MYVA_2251, MYVA_3601. Alternatively: 2,3,4,5-Tetrahydrodipicolinate + NADP+ + H2O <=> (2S,4S)-4-Hydroxy-2,3,4,5-tetrahydrodipicolinate + NADPH + H+ (R04199, EC 1.17.1.8). Catalysed by 4-hydroxy-tetrahydrodipicolinate reductase: MYVA_2251, MYVA_3601.
(5) 2,3,4,5-Tetrahydrodipicolinate => N-Succinyl-2-L-amino-6-oxoheptanedioate. Succinyl-CoA + 2,3,4,5-Tetrahydrodipicolinate + H2O <=> CoA + N-Succinyl-2-L-amino-6-oxoheptanedioate (R04365, EC 2.3.1.117). Catalysed by 2,3,4,5-tetrahydropyridine-2,6-dicarboxylate N-succinyltransferase: MYVA_4293.
(6) N-Succinyl-2-L-amino-6-oxoheptanedioate <=> N-Succinyl-LL-2,6-diaminoheptanedioate. N-Succinyl-LL-2,6-diaminoheptanedioate + 2-Oxoglutarate <=> N-Succinyl-2-L-amino-6-oxoheptanedioate + L-Glutamate (R04475, EC 2.6.1.17). Catalysed by acetylornithine/N-succinyldiaminopimelate aminotransferase: argD (MYVA_2793); N-succinyldiaminopimelate aminotransferase: MYVA_4915.
(7) N-Succinyl-LL-2,6-diaminoheptanedioate => LL-2,6-Diaminoheptanedioate. N-Succinyl-LL-2,6-diaminoheptanedioate + H2O <=> Succinate + LL-2,6-Diaminoheptanedioate (R02734, EC 3.5.1.18). Catalysed by succinyl-diaminopimelate desuccinylase: MYVA_4292.
(8) LL-2,6-Diaminoheptanedioate <=> meso-2,6-Diaminoheptanedioate (R02735, EC 5.1.1.7). Catalysed by diaminopimelate epimerase: dapF (MYVA_2310).
(9) meso-2,6-Diaminoheptanedioate => L-Lysine. meso-2,6-Diaminoheptanedioate <=> L-Lysine + CO2 (R00451, EC 4.1.1.20). Catalysed by diaminopimelate decarboxylase: MYVA_4871, MYVA_4164.

[Further reactions]
- meso-2,6-Diaminoheptanedioate => UDP-N-acetylmuramoyl-L-alanyl-gamma-D-glutamyl-meso-2,6-diaminopimelate. ATP + UDP-N-acetylmuramoyl-L-alanyl-D-glutamate + meso-2,6-Diaminoheptanedioate <=> ADP + Orthophosphate + UDP-N-acetylmuramoyl-L-alanyl-gamma-D-glutamyl-meso-2,6-diaminopimelate (R02788, EC 6.3.2.13). Catalysed by UDP-N-acetylmuramoyl-L-alanyl-D-glutamate--2,6-diaminopimelate ligase: murE (MYVA_3476).
- UDP-N-acetylmuramoyl-L-alanyl-gamma-D-glutamyl-meso-2,6-diaminopimelate => UDP-N-acetylmuramoyl-L-alanyl-D-glutamyl-6-carboxy-L-lysyl-D-alanyl-D-alanine. ATP + UDP-N-acetylmuramoyl-L-alanyl-gamma-D-glutamyl-meso-2,6-diaminopimelate + D-Alanyl-D-alanine <=> ADP + Orthophosphate + UDP-N-acetylmuramoyl-L-alanyl-D-glutamyl-6-carboxy-L-lysyl-D-alanyl-D-alanine (R04617, EC 6.3.2.10). Catalysed by UDP-N-acetylmuramoyl-tripeptide--D-alanyl-D-alanine ligase: murF (MYVA_3475).
- L-Homoserine <=> L-Aspartate 4-semialdehyde. L-Homoserine + NAD+ <=> L-Aspartate 4-semialdehyde + NADH + H+ (R01773, EC 1.1.1.3). Catalysed by homoserine dehydrogenase: MYVA_4163.
- L-Homoserine <=> L-Aspartate 4-semialdehyde. L-Homoserine + NADP+ <=> L-Aspartate 4-semialdehyde + NADPH + H+ (R01775, EC 1.1.1.3). Catalysed by homoserine dehydrogenase: MYVA_4163.

[Modules complete in this genome]
- Lysine biosynthesis, succinyl-DAP pathway, aspartate => lysine (M00016)
